# ITIH5
Organism: Homo sapiens
Evidence: text mining, prediction, high-throughput screens or automatic expansion of pathway diagrams; not curated as such by hand
Identifier: Q86UX2
Protein name: Inter-alpha-trypsin inhibitor heavy chain H5

Text-mined or predicted regulation:
- Transcription factors without a cited paper, each regulates transcription of ITIH5: CEBPA, CTCF, EGR1, ETS1, FOXA1, GATA3, HNF4A, PRDM14, RUNX1 [PAZAR, DoRothEA confidence D]; HIF1A, PAX8, PPARG [ReMap, DoRothEA confidence D]